Organism: Avicennia marina
Source: MapMan bin assignment (PLAZA 5.0)

Genes assigned to this bin (1):
- MSTRG.55

MapMan bin: Cellular respiration > tricarboxylic acid cycle > succinate dehydrogenase complex > assembly > assembly factor (SDHAF4)
Identifier: 2.3.6.2.2
Parent bin: Cellular respiration > tricarboxylic acid cycle > succinate dehydrogenase complex > assembly
